Lipoate biosynthesis in Rickettsia prowazekii Madrid E

Genome GCF_000195735.1 (Alphaproteobacteria); 2 of 3 orthologous groups present.

- LipA, Lipoate synthase (COG0320; EC 2.8.1.8): RP_RS03795 (WP_004597018.1, 297 aa)
- LipB, Lipoate-protein ligase B (COG0321; EC 2.3.1.181): RP_RS04505 (WP_010886386.1, 209 aa)
Not found in this genome: LplA (COG0095)
